Suberin biosynthesis

Organism: Musa acuminata
Source: Plant Reactome R-MAC-1119418; GO: suberin biosynthetic process (GO:0010345)

Inferred computationally, by protein orthology, from the curated rice pathway; names of forms and residue numbers follow that pathway's proteins.

Part of: Secondary metabolism

Steps, following the curated links (steps without a link are placed after those that make their inputs):

1. Phenylalanine ammonia-lyase
Inputs: L-Phe
Outputs: NH3 + trans-cinnamate
Takes place in: cytosol
Catalysed by: Homologues of phenylalanine ammonia-lyase (LOC_OS04G43760.1), phenylalanine ammonia-lyase activity (EC 4.3.1.24)
Where:
  L-Phe = L-phenylalanine zwitterion
  trans-cinnamate = trans-cinnamic acid
  Homologues of phenylalanine ammonia-lyase (LOC_OS04G43760.1) = any of Ma08_g14940, Ma05_g03720, Ma11_g21180, Ma01_g04420, Ma02_g00760, Ma05_g20900, Ma11_g14940
Follows, from another pathway: aromatic amino acid transferase (in Phenylalanine biosynthesis I)
Followed by: step 2

2. Trans-cinnamate 4-monooxygenase
Inputs: trans-cinnamate + O2 + NADPH + H+
Outputs: H2O + NADP+ + 4-coumarate
Takes place in: cytosol
Catalysed by: Ma09_g04770, trans-cinnamate 4-monooxygenase activity (EC 1.14.14.91)
Where:
  4-coumarate = trans-4-coumaric acid

3. ferulate+coenzyme A+ATP->feruloyl-CoA+AMP+diphosphate
Inputs: ATP + CoA-SH + ferulate
Outputs: AMP + PPi + feruloyl-CoA
Takes place in: cytosol
Catalysed by: AMP-binding domain containing protein (LOC_OS02G46970.1), CoA-ligase activity
Where:
  CoA-SH = coenzyme A(4-)
  ferulate = trans-ferulic acid
  feruloyl-CoA = trans-feruloyl-CoA
  AMP-binding domain containing protein (LOC_OS02G46970.1) = any of Homologues of 4 coumarate-CoA ligase like 2 (LOC_OS02G46970.1), Homologues of 4 coumarate-CoA ligase like 1 (LOC_OS08G14760.1)
  Homologues of 4 coumarate-CoA ligase like 2 (LOC_OS02G46970.1) = any of Ma02_g19720, Ma11_g21760
  Homologues of 4 coumarate-CoA ligase like 1 (LOC_OS08G14760.1) = any of Ma03_g13320, Ma09_g23330, Ma04_g05890, Ma07_g05170, Ma01_g18930, Ma04_g12600

4. caffeate+coenzyme A+ATP->caffeoyl-CoA+AMP+diphosphate
Inputs: ATP + CoA-SH + caffeate
Outputs: AMP + PPi + caffeoyl-CoA
Takes place in: cytosol
Catalysed by: AMP-binding domain containing protein (LOC_OS02G46970.1), CoA-ligase activity
Where:
  caffeate = cis-caffeic acid

Genes (16): Ma01_g04420, Ma01_g18930, Ma02_g00760, Ma02_g19720, Ma03_g13320, Ma04_g05890, Ma04_g12600, Ma05_g03720, Ma05_g20900, Ma07_g05170, Ma08_g14940, Ma09_g04770, Ma09_g23330, Ma11_g14940, Ma11_g21180, Ma11_g21760